Organism: Schrenkiella parvula
Source: MapMan bin assignment (PLAZA 5.0)

Genes assigned to this bin (15):
Sp2g22010, Sp6g40700, Sp5g31850, Sp1g08950, Sp7g26450, Sp5g17220, Sp3g33770, Sp7g36670, Sp4g00670, Sp2g04820, Sp3g07300, Sp5g14020, Sp6g23130, Sp1g18750, Sp5g32180

MapMan bin: Protein homeostasis > protein quality control > cytosolic  Hsp70 chaperone system > co-chaperone (Hsp40)
Identifier: 19.1.5.2
Parent bin: Protein homeostasis > protein quality control > cytosolic  Hsp70 chaperone system
